One subsystem of EMBL GEMs Bacillus abyssalis DSM 25875, a genome-scale metabolic model of Bacillus abyssalis DSM 25875: 7 reactions and 13 genes.
The model file names no subsystems; reactions are grouped by the subsystem or pathway that their identifiers have in BiGG, VMH, KEGG or MetaCyc, so a group may be only a fragment of its pathway.

- Acetyl-CoA + Decanoyl CoA ⇌ 3-Oxododecanoyl-CoA + CoA in the cytosol. Acetyl CoA C acyltransferase  decanoyl CoA (EC 2.3.1.16), encoded by WP_078414219.1.
- Acetyl-CoA + Dodecanoyl CoA n C120CoA ⇌ 3-Oxotetradecanoyl-CoA + CoA in the cytosol. Acetyl CoA C acyltransferase  dodecanoyl CoA, encoded by WP_078414219.1.
- O2 + 2 2-Methylbutanoyl-CoA → 2 H2O + 2 Trans-2-Methylbut-2-enoyl-CoA in the cytosol. Acyl CoA dehydrogenase  2 methylbutnoyl CoA (EC 1.3.99.2), encoded by WP_078408811.1 or WP_078410840.1 or WP_078414218.1.
- NAD+ + Decanoyl CoA ⇌ Trans-Dec-2-enoyl-CoA + H+ + NADH in the cytosol. Acyl CoA dehydrogenase  decanoyl CoA (EC 1.1.1, 1.3.99.3), encoded by WP_078414443.1 or WP_078414444.1.
- NAD+ + Dodecanoyl CoA n C120CoA ⇌ H+ + NADH + Trans Dodec 2 enoyl CoA in the cytosol. Acyl CoA dehydrogenase  dodecanoyl CoA, encoded by WP_078414443.1 or WP_078414444.1.
- NAD+ + 3-Hydroxy-2-methylpropanoate → H+ + NADH + S Methylmalonate semialdehyde in the cytosol. 3 hydroxyacyl CoA dehydrogenase, encoded by WP_078414220.1.
- Acetyl-CoA + 17 H+ + 6 Malonyl-CoA + 12 NADPH → 6 CO2 + 7 CoA + 5 H2O + 12 NADP+ + Tetradecanoate (n-C14:0) in the cytosol. B-ketoacyl synthetase (n-C14:0) (EC 2.3.1.41), encoded by WP_078408437.1 and WP_078408661.1 and WP_078410194.1 and WP_078413346.1 and WP_078413348.1 and WP_078414387.1.

Genes: WP_078414219.1, WP_078408811.1, WP_078410840.1, WP_078414218.1, WP_078414443.1, WP_078414444.1, WP_078414220.1, WP_078408437.1, WP_078408661.1, WP_078410194.1, WP_078413346.1, WP_078413348.1, WP_078414387.1

Subsystem: Lipids